Peptidyl-diphthamide biosynthesis in Drosophila erecta

Class: Protein modification. Proteins placed by automatic annotation (unreviewed entries).

Member: diphthine--ammonia ligase (EC 6.3.1.14). Genes: Dere\GG18831 (Dere_GG18831, B3NU86)
  diphthine-[translation elongation factor 2] + NH4(+) + ATP = diphthamide-[translation elongation factor 2] + AMP + diphosphate + H(+) [RHEA:19753]
Member: 2-(3-amino-3-carboxypropyl)histidine synthase (EC 2.5.1.108). Genes: Dere\GG13898 (Dere_GG13898, B3NGZ2)
  L-histidyl-[translation elongation factor 2] + S-adenosyl-L-methionine = 2-[(3S)-amino-3-carboxypropyl]-L-histidyl-[translation elongation factor 2] + S-methyl-5'-thioadenosine + H(+) [RHEA:36783]
Member: diphthine methyl ester synthase (EC 2.1.1.314). Genes: Dere\GG12504 (Dere_GG12504, B3P8N0)
  2-[(3S)-amino-3-carboxypropyl]-L-histidyl-[translation elongation factor 2] + 4 S-adenosyl-L-methionine = diphthine methyl ester-[translation elongation factor 2] + 4 S-adenosyl-L-homocysteine + 3 H(+) [RHEA:42652]
Other members. Genes: Dere\GG21012 (Dere_GG21012, B3P3P9)
